Methylglyoxal degradation in Fusarium vanettenii 77-13-4

Class: Secondary metabolite metabolism. Proteins placed by automatic annotation (unreviewed entries).

Sub-pathway: (R)-lactate from methylglyoxal
Step 2 of 2: hydroxyacylglutathione hydrolase (EC 3.1.2.6). Genes: NECHADRAFT_84686 (C7YTS9)
  an S-(2-hydroxyacyl)glutathione + H2O = a 2-hydroxy carboxylate + glutathione + H(+) [RHEA:21864]

Not placed at a step:
Other members. Genes: NECHADRAFT_33971 (C7Z560)
